# Cytoskeleton organisation > microtubular network > microtubule dynamics > cortical microtubule organisation > Exocyst complex recruiting factor (VETH)

Organism: Populus trichocarpa
Source: MapMan bin assignment (PLAZA 5.0)

Genes assigned to this bin (4):
LOC7466778, LOC7460953, LOC7466467, LOC7455179

Identifier: 20.1.5.4.1
Parent bin: Cytoskeleton organisation > microtubular network > microtubule dynamics > cortical microtubule organisation
